# D-Amino acid metabolism - Polaribacter haliotis
KEGG pathway phal00470
Organism: Polaribacter haliotis (Prokaryotes > Bacteria > Bacteroidota > Polaribacter)
Derived from the reference map by orthology, which does not show that the pathway is active here.
Class: Metabolism > Metabolism of other amino acids

Hydroxyproline degradation, trans-4-hydroxy-L-proline => 2-oxoglutarate (module M00948, partly present)
1. Hydroxyproline <=> cis-4-Hydroxy-D-proline (R03296, EC 5.1.1.8). Catalysed by 4-hydroxyproline epimerase: H9I45_00365.
2. cis-4-Hydroxy-D-proline => 1-Pyrroline-4-hydroxy-2-carboxylate. Reaction R11428. No gene is listed for this step.
3. 1-Pyrroline-4-hydroxy-2-carboxylate => 2,5-Dioxopentanoate. 1-Pyrroline-4-hydroxy-2-carboxylate + H2O <=> 2,5-Dioxopentanoate + Ammonia (R02280, EC 3.5.4.22). Catalysed by 1-pyrroline-4-hydroxy-2-carboxylate deaminase: H9I45_00350.
4. 2,5-Dioxopentanoate => 2-Oxoglutarate. 2,5-Dioxopentanoate + NADP+ + H2O <=> 2-Oxoglutarate + NADPH + H+ (R00264, EC 1.2.1.26). Catalysed by 2,5-dioxopentanoate dehydrogenase: H9I45_00355.

Further reactions
L-Alanine <=> D-Alanine (R00401, EC 5.1.1.1). Catalysed by alanine racemase: alr (H9I45_13030).
D-Alanine => D-Alanyl-D-alanine. ATP + 2 D-Alanine <=> ADP + Orthophosphate + D-Alanyl-D-alanine (R01150, EC 6.3.2.4). Catalysed by D-alanine-D-alanine ligase: H9I45_06915.
L-Aspartate <=> D-Aspartate (R00491, EC 5.1.1.13). Catalysed by aspartate racemase: H9I45_02195.
D-Glutamine => D-Glutamate. D-Glutamine + H2O <=> D-Glutamate + Ammonia (R01579, EC 3.5.1.2). Catalysed by glutaminase: H9I45_13965.
D-Glutamate => UDP-N-acetylmuramoyl-L-alanyl-D-glutamate. ATP + UDP-N-acetylmuramoyl-L-alanine + D-Glutamate <=> ADP + Orthophosphate + UDP-N-acetylmuramoyl-L-alanyl-D-glutamate (R02783, EC 6.3.2.9). Catalysed by UDP-N-acetylmuramoylalanine--D-glutamate ligase: murD (H9I45_13890).
L-Glutamate <=> D-Glutamate (R00260, EC 5.1.1.3). Catalysed by glutamate racemase: murI (H9I45_07610).
D-Phenylalanine => Phenylpyruvate. D-Phenylalanine + H2O + Quinone <=> Phenylpyruvate + Ammonia + Hydroquinone (R01374, EC 1.4.5.1). Catalysed by D-amino-acid dehydrogenase: H9I45_00375.
LL-2,6-Diaminoheptanedioate <=> meso-2,6-Diaminoheptanedioate (R02735, EC 5.1.1.7). Catalysed by diaminopimelate epimerase: H9I45_05315.
meso-2,6-Diaminoheptanedioate => L-Lysine. meso-2,6-Diaminoheptanedioate <=> L-Lysine + CO2 (R00451, EC 4.1.1.20). Catalysed by diaminopimelate decarboxylase: lysA (H9I45_02170).
